Organism: Dyella psychrodurans. Proteins placed by automatic annotation (unreviewed entries).

Member: 6-carboxytetrahydropterin synthase (EC 4.1.2.50). Genes: queD (DWU99_10025, A0A370X760)
  7,8-dihydroneopterin 3'-triphosphate + H2O = 6-carboxy-5,6,7,8-tetrahydropterin + triphosphate + acetaldehyde + 2 H(+) [RHEA:27966]
Member: 7-carboxy-7-deazaguanine synthase (EC 4.3.99.3). Genes: queE (DWU99_06950, A0A370XB72)
  6-carboxy-5,6,7,8-tetrahydropterin + H(+) = 7-carboxy-7-carbaguanine + NH4(+) [RHEA:27974]
Member: 7-cyano-7-deazaguanine synthase (EC 6.3.4.20). Genes: queC (DWU99_06955, A0A370XAG6)
  7-carboxy-7-carbaguanine + NH4(+) + 2 ATP = 7-cyano-7-carbaguanine + 2 AMP + 2 diphosphate + 2 H(+) [RHEA:27982]

Pathway: 7-cyano-7-deazaguanine biosynthesis (purine metabolism) in Dyella psychrodurans.
